# Glycerolipid metabolism - Streptomyces inhibens
KEGG pathway sine00561
Organism: Streptomyces inhibens (Prokaryotes > Bacteria > Actinomycetota > Streptomyces)
Projected from a reference pathway through KEGG orthologs, so not all of it need apply to this organism.
Class: Metabolism > Lipid metabolism

[Reactions]
- 1-Acyl-sn-glycerol 3-phosphate => Phosphatidate. Phosphatidate + CoA <=> 1-Acyl-sn-glycerol 3-phosphate + Acyl-CoA (R02241, EC 2.3.1.51). Catalysed by 1-acyl-sn-glycerol-3-phosphate acyltransferase: KI385_09920, KI385_11305, KI385_13245, KI385_39935.
- sn-Glycerol 3-phosphate => Glycerol. sn-Glycerol 3-phosphate + H2O <=> Glycerol + Orthophosphate (R00841, EC 3.1.3.21). Catalysed by glycerol-1-phosphatase: KI385_11490.
- Glycerol => sn-Glycerol 3-phosphate. ATP + Glycerol <=> ADP + sn-Glycerol 3-phosphate (R00847, EC 2.7.1.30). Catalysed by glycerol kinase: glpK (KI385_07440), glpK (KI385_10415), KI385_32505, glpK (KI385_34240).
- Digalactosyl-diacylglycerol => 1,2-Diacyl-3-beta-D-galactosyl-sn-glycerol. Digalactosyl-diacylglycerol + H2O <=> 1,2-Diacyl-3-beta-D-galactosyl-sn-glycerol + D-Galactose (R04470, EC 3.2.1.22). Catalysed by alpha-galactosidase: KI385_07730, KI385_08740, KI385_37250.
- Glycerone => Glycerone phosphate. Phosphoenolpyruvate + Glycerone <=> Pyruvate + Glycerone phosphate (R01012, EC 2.7.1.121). Catalysed by phosphoenolpyruvate---glycerone phosphotransferase subunit DhaK: dhaK (KI385_08205); phosphoenolpyruvate---glycerone phosphotransferase subunit DhaL: dhaL (KI385_01570), dhaL (KI385_08210); phosphoenolpyruvate---glycerone phosphotransferase subunit DhaM: KI385_01560, KI385_08215.
- D-Glyceraldehyde <=> D-Glycerate. D-Glyceraldehyde + NAD+ + H2O <=> D-Glycerate + NADH + H+ (R01752, EC 1.2.1.3). Catalysed by aldehyde dehydrogenase (NAD+): KI385_10860, KI385_14685, KI385_25615, KI385_28440, KI385_35985.
- D-Glycerate => 2-Phospho-D-glycerate. D-Glycerate + ATP <=> 2-Phospho-D-glycerate + ADP (R08572, EC 2.7.1.165). Catalysed by glycerate 2-kinase: KI385_35795.
